# Ascorbate and aldarate metabolism - Metarhizium acridum
KEGG pathway maw00053
Organism: Metarhizium acridum (Eukaryotes > Fungi > Ascomycetes > Sordariomycetes)
The steps and any description are KEGG's general ones. This genome's genes are matched to them by orthology.
Class: Metabolism > Carbohydrate metabolism

Reactions:
  UDP-glucose => UDP-glucuronate. UDP-glucose + H2O + 2 NAD+ <=> UDP-glucuronate + 2 NADH + 2 H+ (R00286, EC 1.1.1.22). Catalysed by UDPglucose 6-dehydrogenase: J3458_005429 (19248610).
  D-Glucuronate <=> L-Gulonate. L-Gulonate + NADP+ <=> D-Glucuronate + NADPH + H+ (R01481, EC 1.1.1.2). Catalysed by alcohol dehydrogenase (NADP+): J3458_011787 (19246640), J3458_013392 (19247542), J3458_006943 (19253840).
  L-Gulonate <=> L-Gulono-1,4-lactone. L-Gulono-1,4-lactone + H2O <=> L-Gulonate (R02933, EC 3.1.1.17). Catalysed by gluconolactonase: J3458_022110 (19247258), J3458_021756 (19253654).
  myo-Inositol => D-Glucuronate. myo-Inositol + Oxygen <=> D-Glucuronate + H2O (R01184, EC 1.13.99.1). Catalysed by inositol oxygenase: J3458_014528 (19252618).
  D-Glucuronolactone <=> D-Glucarate. D-Glucuronolactone + NAD+ + 2 H2O <=> D-Glucarate + NADH + H+ (R02957, EC 1.2.1.3). Catalysed by aldehyde dehydrogenase (NAD+): ALD5_1 (19244405), J3458_005072 (19244542), ALD2_5 (19246660), ALD2_1 (19248568), ALD2_8 (19251172), J3458_013129 (19252510), J3458_004954 (90962426).
  2,5-Dioxopentanoate <=> 2-Oxoglutarate. 2,5-Dioxopentanoate + NADP+ + H2O <=> 2-Oxoglutarate + NADPH + H+ (R00264, EC 1.2.1.3). Catalysed by aldehyde dehydrogenase (NAD+): ALD5_1, J3458_005072, ALD2_5, ALD2_1, ALD2_8, J3458_013129, J3458_004954.
  D-Arabinono-1,4-lactone => Dehydro-D-arabinono-1,4-lactone. D-Arabinono-1,4-lactone + Oxygen <=> Dehydro-D-arabinono-1,4-lactone + Hydrogen peroxide (R02715, EC 1.1.3.37). Catalysed by D-arabinono-1,4-lactone oxidase: ALO1_2 (19249189).
